Organism: Herbihabitans rhizosphaerae. Proteins placed by automatic annotation (unreviewed entries).

Member: molybdopterin molybdotransferase (EC 2.10.1.1). Genes: EV193_103418 (A0A4Q7KXP4), EV193_103208 (A0A4V2ETF5)
  adenylyl-molybdopterin + molybdate = Mo-molybdopterin + AMP + H(+) [RHEA:35047]
Member: GTP 3',8-cyclase (EC 4.1.99.22). Genes: moaA (EV193_103344, A0A4Q7KWQ4)
  GTP + AH2 + S-adenosyl-L-methionine = (8S)-3',8-cyclo-7,8-dihydroguanosine 5'-triphosphate + 5'-deoxyadenosine + L-methionine + A + H(+) [RHEA:49576]
Member: cyclic pyranopterin monophosphate synthase (EC 4.6.1.17). Genes: moaC (EV193_103338, A0A4Q7KXH8)
  (8S)-3',8-cyclo-7,8-dihydroguanosine 5'-triphosphate = cyclic pyranopterin phosphate + diphosphate [RHEA:49580]
Other members. Genes: EV193_103339 (A0A4Q7KYA9)

Pathway: molybdopterin biosynthesis (cofactor biosynthesis) in Herbihabitans rhizosphaerae.
